Organism: Sphingomonas aerophila. Proteins placed by automatic annotation (unreviewed entries).

Sub-pathway: L-leucine from 3-methyl-2-oxobutanoate
Step 1 of 4: 2-isopropylmalate synthase (EC 2.3.3.13). Genes: leuA (FHS94_002344, A0A7W9BEE6)
  3-methyl-2-oxobutanoate + acetyl-CoA + H2O = (2S)-2-isopropylmalate + CoA + H(+) [RHEA:21524]
Step 2 of 4: 3-isopropylmalate dehydratase (EC 4.2.1.33). Genes: leuD (FHS94_002139, A0A7W9BDP4), leuC (FHS94_002140, A0A7W9EUH7)
  (2R,3S)-3-isopropylmalate = (2S)-2-isopropylmalate [RHEA:32287]
Step 3 of 4: 3-isopropylmalate dehydrogenase (EC 1.1.1.85). Genes: leuB (FHS94_002749, A0A7W9BEW6)
  (2R,3S)-3-isopropylmalate + NAD(+) = 4-methyl-2-oxopentanoate + CO2 + NADH [RHEA:32271]
Step 4 of 4: branched-chain-amino-acid transaminase (EC 2.6.1.42). Genes: FHS94_002895 (A0A7W9BFD7)
  L-isoleucine + 2-oxoglutarate = (S)-3-methyl-2-oxopentanoate + L-glutamate [RHEA:24801]
  L-valine + 2-oxoglutarate = 3-methyl-2-oxobutanoate + L-glutamate [RHEA:24813]
  L-leucine + 2-oxoglutarate = 4-methyl-2-oxopentanoate + L-glutamate [RHEA:18321]

Pathway: L-leucine biosynthesis (amino-acid biosynthesis) in Sphingomonas aerophila.
